IMP biosynthesis via salvage pathway in Janibacter cremeus

Class: Purine metabolism. Proteins placed by automatic annotation (unreviewed entries).

Sub-pathway: IMP from hypoxanthine
Step 1 of 1: hypoxanthine phosphoribosyltransferase (EC 2.4.2.8). Genes: BJY20_002191 (A0A852VS72)
  IMP + diphosphate = hypoxanthine + 5-phospho-alpha-D-ribose 1-diphosphate [RHEA:17973]
  GMP + diphosphate = guanine + 5-phospho-alpha-D-ribose 1-diphosphate [RHEA:25424]
